Organism: Alloprevotella tannerae ATCC 51259. Proteins placed by automatic annotation (unreviewed entries).

Sub-pathway: thiamine diphosphate from thiamine phosphate
Step 1 of 1: thiamine-phosphate kinase (EC 2.7.4.16). Genes: thiL (GCWU000325_02788, C9LKL8)
  thiamine phosphate + ATP = thiamine diphosphate + ADP [RHEA:15913]

Pathway: thiamine diphosphate biosynthesis (cofactor biosynthesis) in Alloprevotella tannerae ATCC 51259.
